Histidine metabolism in unclassified Erysipelotrichaceae (metagenomic species pangenome msp_0837)
Subsystem of Gut microbiome atlas model msp_0837, a genome-scale metabolic model of unclassified Erysipelotrichaceae (metagenomic species pangenome msp_0837). It holds 4 reactions.
The model file names no subsystems; reactions are grouped by the subsystem or pathway that their identifiers have in BiGG, VMH, KEGG or MetaCyc, so a group may be only a fragment of its pathway.

- ATP + PRPP => PPi + Phosphoribosyl-ATP in the cytosol. 1-(5-Phospho-D-ribosyl)-ATP:pyrophosphate phosphoribosyl-transferase (EC 2.4.2.17), no gene assigned.
- L-Histidine <=> NH3 + Urocanate in the cytosol. L-Histidine ammonia-lyase (EC 4.3.1.3), no gene assigned.
- H2O + L-histidinol-phosphate => Phosphate + H+ + L-Histidinol in the cytosol. L-Histidinol-phosphate phosphohydrolase (EC 3.1.3.15), no gene assigned.
- H2O + NAD + Imidazole acetaldehyde => NADH + 2 H+ + 4-Imidazoleacetate in the cytosol. Imidazole acetaldehyde:NAD+ oxidoreductase (EC 1.2.1.3), no gene assigned.